UDP-N-acetyl-alpha-D-glucosamine biosynthesis in Alteribacter lacisalsi

Class: Nucleotide-sugar biosynthesis. Proteins placed by automatic annotation (unreviewed entries).

Sub-pathway: UDP-N-acetyl-alpha-D-glucosamine from N-acetyl-alpha-D-glucosamine 1-phosphate
Step 1 of 1: UDP-N-acetylglucosamine diphosphorylase (EC 2.7.7.23); glucosamine-1-phosphate N-acetyltransferase (EC 2.3.1.157). Genes: glmU (CR205_19650, A0A2W0HES3)
  N-acetyl-alpha-D-glucosamine 1-phosphate + UTP + H(+) = UDP-N-acetyl-alpha-D-glucosamine + diphosphate [RHEA:13509]
  alpha-D-glucosamine 1-phosphate + acetyl-CoA = N-acetyl-alpha-D-glucosamine 1-phosphate + CoA + H(+) [RHEA:13725]
